Glycine, serine, alanine, and threonine metabolism in Aneurinibacillus migulanus DSM 2895
Subsystem of EMBL GEMs Aneurinibacillus migulanus DSM 2895, a genome-scale metabolic model of Aneurinibacillus migulanus DSM 2895. It holds 3 reactions and 3 genes.
The model file names no subsystems; reactions are grouped by the subsystem or pathway that their identifiers have in BiGG, VMH, KEGG or MetaCyc, so a group may be only a fragment of its pathway.

1. HSDx, EC 1.1.1.3
   L-Homoserine + NAD+ <=> L-Aspartate 4-semialdehyde + H+ + NADH  (cytosol)
   Genes: WP_052811763.1

2. L-allo-Threonine Aldolase, EC 4.1.2.5
   L-Allo-threonine => Acetaldehyde + Glycine  (cytosol)
   Genes: glyA [WP_043064288_1] or WP_043064305.1

3. Threonine aldolase, EC 4.1.2.5
   L-Threonine => Acetaldehyde + Glycine  (cytosol)
   Genes: glyA [WP_043064288_1] or WP_043064305.1